L-Nδ-acetylornithine biosynthesis

Organism: Zea mays CML277
Source: MaizeGDB_E2P2_CML277 E2P2 pathway table (computationally predicted pathway/genome database)

Identifier: PWY-6922
Synonyms: L-N5-acetylornithine biosynthesis; Nδ-acetyl-L-ornithine biosynthesis; L-N-delta-acetylornithine biosynthesis; L-N-delta-acetylornithine biosynthesis; Nδ-acetyl-L-ornithine biosynthesis; L-N5-acetylornithine biosynthesis
Pathway class: L-Ornithine Biosynthesis
Evidence in the reference record: experimental
References: PMID 21917546

Summary (from the reference record of this pathway):
General Background Plants produce a number of non-standard amino acids that are not incorporated into proteins, including L-Nδ-acetylornithine [PMID 11354600, 12720365, 21917546]. Although some of these amino acids participate in primary metabolism, others may play a role in plant defense by directly causing harm to the attacking pathogen or herbivore or by making nitrogen less available to it (see refs in [PMID 21917546]). Elevated levels of L-Nδ-acetylornithine are produced in response to attack by several different insects, as well as the volatile phytohormone methyl jasmonate (MeJA) in Arabidopsis, and this compound can be detected in phloem exudates. L-Nδ-acetylornithine appears to act as a defense compound against phloem-feeding herbivores in Arabidopsis thaliana col where its effects may be both direct and indirect [PMID 21917546]. L-Nδ-acetylornithine has been detected in a number of different plants, including 25 ecotypes of Arabidopsis thaliana col. Within its larger taxonomic family, the Brassicaceae, this compound was also detected in Arabidopsis shokei, Arabidopsis suecica, Capsella rubella and Boechera stricta but it was not found in at least nine other related species that were tested including Brassica oleracea, Camelina sativa, and Thellungiella salsuginea [PMID 21917546]. However, L-Nδ-acetylornithine has been reported to exist in a number of other non-Brassicaceae plant species including Corydalis ochotensis, Asplenium nidus, Bistorta bistortoides and in the seeds of legumes such as Medicago truncatula, but its presence in other species, including several grasses, remains controversial [PMID 11809451, 21917546]. Outside of plants, L-Nδ-acetylornithine has been detected in mushrooms and in sea cucumber, but it is unclear how this non-standard amino acid is produced in these organisms. About This Pathway L-Nδ-acetylornithine can be produced from at least three different amino acids, namely, proline, arginine, and glutamate, based on radiotracer studies. It is likely that these are first transformed into the non-standard amino acid L-ornithine before they are acetylated by NATA1 [PMID 21917546]. Up-regulation of the flux through this pathway in Arabidopsis thaliana col appears to be regulated, at least in part, through changes in NATA1 transcript levels since stimuli such as MeJA and insect herbivory appear to cause increased levels of NATA1 expression followed by increased levels of L-Nδ-acetylornithine. There is evidence that L-Nδ-acetylornithine must also be broken down in Arabidopsis, but the catabolic pathway has not been uncovered to date [PMID 21917546].

Reaction steps:
1. L-glutamate + ATP => γ-L-glutamyl 5-phosphate + ADP (EC 2.7.2.11; GLUTKIN-RXN)
   enzyme: glutamate 5-kinase, encoded by Zm00024ab139870, Zm00024ab294940, Zm00024ab354930, Zm00024ab375650
2. γ-L-glutamyl 5-phosphate + NADPH + H+ => L-glutamate 5-semialdehyde + phosphate + NADP+ (EC 1.2.1.41; GLUTSEMIALDEHYDROG-RXN)
   enzyme: glutamate-5-semialdehyde dehydrogenase, encoded by Zm00024ab139870, Zm00024ab294940, Zm00024ab354930, Zm00024ab375650
3. an electron-transfer quinone + L-proline [in] => an electron-transfer quinol + H+ [in] + (S)-1-pyrroline-5-carboxylate [in] (EC 1.5.5.2; RXN-14903; location: inner membrane (sensu Gram-negative Bacteria))
   enzyme: proline dehydrogenase, encoded by Zm00024ab023230, Zm00024ab168860, Zm00024ab311260, Zm00024ab399850
4. H+ + H2O + (S)-1-pyrroline-5-carboxylate <=> L-glutamate 5-semialdehyde (SPONTPRO-RXN; spontaneous)
5. L-glutamate + L-glutamate 5-semialdehyde => L-ornithine + 2-oxoglutarate (EC 2.6.1.13; ORNITHINE-GLU-AMINOTRANSFERASE-RXN)
   enzyme: ornithine aminotransferase, encoded by Zm00024ab051320
   follows step 2
6. H2O + L-arginine => urea + L-ornithine (EC 3.5.3.1; ARGINASE-RXN)
   enzyme: arginase, encoded by Zm00024ab428630
7. L-ornithine => L-Nδ-acetylornithine (EC 2.3.1; RXN-12667)
   enzyme: enzyme, encoded by Zm00024ab061420, Zm00024ab061440, Zm00024ab216650, Zm00024ab421900
   follows step 5

Genes (14): Zm00024ab139870, Zm00024ab294940, Zm00024ab354930, Zm00024ab375650, Zm00024ab023230, Zm00024ab168860, Zm00024ab311260, Zm00024ab399850, Zm00024ab051320, Zm00024ab428630, Zm00024ab061420, Zm00024ab061440, Zm00024ab216650, Zm00024ab421900
